Pathway: Arginine and proline metabolism - Bartonella alsatica
KEGG pathway bals00330
Organism: Bartonella alsatica (Prokaryotes > Bacteria > Alphaproteobacteria > Bartonella)
Genes are placed on KEGG's reference pathway by orthology. The organism may not use every step.
Class: Metabolism > Amino acid metabolism

Proline biosynthesis, glutamate => proline (module M00015, complete in this genome)
Step 1: L-Glutamate => L-Glutamyl 5-phosphate. ATP + L-Glutamate <=> ADP + L-Glutamyl 5-phosphate (R00239, EC 2.7.2.11). Catalysed by glutamate 5-kinase: HWV54_04665.
Step 2: L-Glutamyl 5-phosphate => L-Glutamate 5-semialdehyde. L-Glutamate 5-semialdehyde + Orthophosphate + NADP+ <=> L-Glutamyl 5-phosphate + NADPH + H+ (R03313, EC 1.2.1.41). Catalysed by glutamate-5-semialdehyde dehydrogenase: HWV54_04670.
Step 3: L-Glutamate 5-semialdehyde <=> (S)-1-Pyrroline-5-carboxylate. L-Glutamate 5-semialdehyde <=> (S)-1-Pyrroline-5-carboxylate + H2O (R03314). Non-enzymatic.
Step 4: (S)-1-Pyrroline-5-carboxylate <=> L-Proline. L-Proline + NADP+ <=> (S)-1-Pyrroline-5-carboxylate + NADPH + H+ (R01251, EC 1.5.1.2). Catalysed by pyrroline-5-carboxylate reductase: HWV54_01915.

Further reactions
- N4-Acetylaminobutanal => 4-Acetamidobutanoate. N4-Acetylaminobutanal + NAD+ + H2O <=> 4-Acetamidobutanoate + NADH + H+ (R05050, EC 1.2.1.3). Catalysed by aldehyde dehydrogenase (NAD+): HWV54_05370.
- gamma-L-Glutamylputrescine => gamma-Glutamyl-gamma-aminobutyraldehyde. gamma-L-Glutamylputrescine + H2O + Oxygen <=> gamma-Glutamyl-gamma-aminobutyraldehyde + Ammonia + Hydrogen peroxide (R07415, EC 1.4.3.-). Catalysed by gamma-glutamylputrescine oxidase: HWV54_05405.
- (S)-1-Pyrroline-5-carboxylate <=> L-Proline. L-Proline + NAD+ <=> (S)-1-Pyrroline-5-carboxylate + NADH + H+ (R01248, EC 1.5.1.2). Catalysed by pyrroline-5-carboxylate reductase: HWV54_01915.
- L-Ornithine => Putrescine. L-Ornithine <=> Putrescine + CO2 (R00670, EC 4.1.1.17). Catalysed by ornithine decarboxylase: HWV54_02065.
- 4-Aminobutyraldehyde => 4-Aminobutanoate. 4-Aminobutyraldehyde + NADP+ + H2O <=> 4-Aminobutanoate + NADPH + H+ (R01986, EC 1.2.1.3). Catalysed by aldehyde dehydrogenase (NAD+): HWV54_05370.
- 4-Aminobutyraldehyde => 4-Aminobutanoate. 4-Aminobutyraldehyde + NAD+ + H2O <=> 4-Aminobutanoate + NADH + H+ (R02549, EC 1.2.1.3). Catalysed by aldehyde dehydrogenase (NAD+): HWV54_05370.
- Carboxyspermidine => Spermidine. Carboxyspermidine <=> Spermidine + CO2 (R09081, EC 4.1.1.96). Catalysed by carboxynorspermidine decarboxylase: HWV54_03855.
- Creatinine <=> Creatine. Creatinine + H2O <=> Creatine (R01884, EC 3.5.2.10). Catalysed by creatinine amidohydrolase: HWV54_02155.
- L-1-Pyrroline-3-hydroxy-5-carboxylate => Hydroxyproline. Hydroxyproline + NAD+ <=> L-1-Pyrroline-3-hydroxy-5-carboxylate + NADH + H+ (R03291, EC 1.5.1.2). Catalysed by pyrroline-5-carboxylate reductase: HWV54_01915.
- L-1-Pyrroline-3-hydroxy-5-carboxylate => Hydroxyproline. Hydroxyproline + NADP+ <=> L-1-Pyrroline-3-hydroxy-5-carboxylate + NADPH + H+ (R03293, EC 1.5.1.2). Catalysed by pyrroline-5-carboxylate reductase: HWV54_01915.
- L-erythro-4-Hydroxyglutamate => (4R)-4-Hydroxy-2-oxoglutarate. L-erythro-4-Hydroxyglutamate + 2-Oxoglutarate <=> (4R)-4-Hydroxy-2-oxoglutarate + L-Glutamate (R05052, EC 2.6.1.1). Catalysed by aspartate aminotransferase: HWV54_01585.
- Carboxynorspermidine => Norspermidine. Carboxynorspermidine <=> Norspermidine + CO2 (R09082, EC 4.1.1.96). Catalysed by carboxynorspermidine decarboxylase: HWV54_03855.

Modules complete in this genome
- Proline biosynthesis, glutamate => proline (M00015)
